DTTP biosynthesis in Helicobacter jaachi

Class: Pyrimidine metabolism. Proteins placed by automatic annotation (unreviewed entries).

Member: thymidylate synthase (FAD) (EC 2.1.1.148). Genes: thyX (LS71_006395, A0A4U8T9B8)
  dUMP + (6R)-5,10-methylene-5,6,7,8-tetrahydrofolate + NADPH + H(+) = dTMP + (6S)-5,6,7,8-tetrahydrofolate + NADP(+) [RHEA:29043]
